# RNA processing > RNA modification > acetylation > tRNA/rRNA cytidine acetyltransferase

Organism: Utricularia gibba
Source: MapMan bin assignment (PLAZA 5.0)

Genes assigned to this bin (1):
- unitig_37.g12839

Identifier: 16.5.9.1
Parent bin: RNA processing > RNA modification > acetylation
